# Arginine biosynthesis - Cenarchaeum symbiosum
KEGG pathway csy00220
Organism: Cenarchaeum symbiosum (Prokaryotes > Archaea > Nitrososphaerota > Cenarchaeum)
Genes are placed on KEGG's reference pathway by orthology. The organism may not use every step.
Class: Metabolism > Amino acid metabolism

Arginine biosynthesis, ornithine => arginine (module M00844, complete in this genome):
Step 1: Carbamoyl phosphate + L-Ornithine => L-Citrulline. Carbamoyl phosphate + L-Ornithine <=> Orthophosphate + L-Citrulline (R01398, EC 2.1.3.3). Catalysed by ornithine carbamoyltransferase: CENSYa_0330.
Step 2: L-Citrulline + L-Aspartate => N-(L-Arginino)succinate. ATP + L-Citrulline + L-Aspartate <=> AMP + Diphosphate + N-(L-Arginino)succinate (R01954, EC 6.3.4.5). Catalysed by argininosuccinate synthase: CENSYa_0928.
Step 3: N-(L-Arginino)succinate => L-Arginine + Fumarate. N-(L-Arginino)succinate <=> Fumarate + L-Arginine (R01086, EC 4.3.2.1). Catalysed by argininosuccinate lyase: CENSYa_1700.

Ornithine-ammonia cycle (module M00978, partly present):
Step 1: Ammonia => L-Glutamine. ATP + L-Glutamate + Ammonia <=> ADP + Orthophosphate + L-Glutamine (R00253, EC 6.3.1.2). Catalysed by glutamine synthetase: CENSYa_1853, CENSYa_1872.
Step 2: L-Glutamine => Carbamoyl phosphate. 2 ATP + L-Glutamine + HCO3- + H2O <=> 2 ADP + Orthophosphate + L-Glutamate + Carbamoyl phosphate (R00575, EC 6.3.5.5). Catalysed by carbamoyl-phosphate synthase large subunit: CENSYa_0770; carbamoyl-phosphate synthase small subunit: CENSYa_0771.
Step 3: Carbamoyl phosphate => L-Citrulline. Reaction R01398 (CENSYa_0330), as in step 1 of module M00844.
Step 4: L-Citrulline => N-(L-Arginino)succinate. Reaction R01954 (CENSYa_0928), as in step 2 of module M00844.
Step 5: N-(L-Arginino)succinate => L-Arginine. Reaction R01086 (CENSYa_1700), as in step 3 of module M00844.
Step 6: L-Arginine => CO2 + Ammonia. Reaction R13308. No gene is listed for this step.

Ornithine biosynthesis, mediated by LysW, glutamate => ornithine (module M00763, partly present):
Step 1: L-Glutamate => LysW-L-glutamate. Reaction R10929. No gene is listed for this step.
Step 2: LysW-L-glutamate => LysW-L-glutamyl 5-phosphate. LysW-L-glutamate + ATP <=> LysW-L-glutamyl 5-phosphate + ADP (R10930, EC 2.7.2.19). Catalysed by [amino group carrier protein]-L-2-aminoadipate/L-glutamate 6-kinase: CENSYa_1204.
Step 3: LysW-L-glutamyl 5-phosphate => LysW-L-glutamate 5-semialdehyde. LysW-L-glutamyl 5-phosphate + NADPH + H+ <=> LysW-L-glutamate 5-semialdehyde + NADP+ + Orthophosphate (R10931, EC 1.2.1.106). Catalysed by [amino group carrier protein]-6-phospho-L-2-aminoadipate/5-phospho-L-glutamate reductase: CENSYa_1203.
Step 4: LysW-L-glutamate 5-semialdehyde => LysW-L-ornithine. LysW-L-glutamate 5-semialdehyde + L-Glutamate <=> LysW-L-ornithine + 2-Oxoglutarate (R10932, EC 2.6.1.-). Catalysed by [amino-group carrier protein]-gamma-(L-lysyl/L-ornithyl)-L-glutamate aminotransferase: CENSYa_1205.
Step 5: LysW-L-ornithine => L-Ornithine. LysW-L-ornithine + H2O <=> L-Ornithine + alpha-Aminoadipate carrier protein LysW (R10933, EC 3.5.1.132). Catalysed by [amino group carrier protein]-lysine/ornithine hydrolase: CENSYa_0125.

Further reactions:
  L-Glutamate <=> Ammonia. L-Glutamate + NAD+ + H2O <=> 2-Oxoglutarate + Ammonia + NADH + H+ (R00243, EC 1.4.1.2). Catalysed by glutamate dehydrogenase: CENSYa_0173.
  L-Glutamine => Ammonia. L-Glutamine + H2O <=> L-Glutamate + Ammonia (R00256, EC 3.5.1.2, 6.3.5.5). Catalysed by carbamoyl-phosphate synthase large subunit: CENSYa_0770; carbamoyl-phosphate synthase small subunit: CENSYa_0771; phosphoribosylformylglycinamidine synthase subunit PurQ / glutaminase: CENSYa_1912.
  Urea => Ammonia + HCO3-. Urea + 2 H2O <=> HCO3- + 2 Ammonia (R13420, EC 3.5.1.5). Catalysed by urease subunit alpha: CENSYa_0456; urease subunit beta: CENSYa_0455; urease subunit gamma: CENSYa_0454.
  2-Oxoglutarate => L-Glutamate. L-Alanine + 2-Oxoglutarate <=> Pyruvate + L-Glutamate (R00258, EC 2.6.1.2). Catalysed by alanine-synthesizing transaminase: CENSYa_1974.
  2-Oxoglutarate => L-Glutamate. L-Aspartate + 2-Oxoglutarate <=> Oxaloacetate + L-Glutamate (R00355, EC 2.6.1.1). Catalysed by aspartate aminotransferase: CENSYa_0213.

Other genes on the map:
  CENSYa_1455: lysine biosynthesis protein [K05826]
  CENSYa_0123: hypothetical protein [K05826]

Modules complete in this genome:
  Arginine biosynthesis, ornithine => arginine (M00844)
